Organism: Lynx canadensis. Proteins placed by automatic annotation (unreviewed entries).

Sub-pathway: serotonin from L-tryptophan
Step 1 of 2: tryptophan 5-monooxygenase (EC 1.14.16.4). Genes: TPH2 (A0A667GIJ0), TPH1 (A0A667HZY1)
  (6R)-L-erythro-5,6,7,8-tetrahydrobiopterin + L-tryptophan + O2 = 5-hydroxy-L-tryptophan + (4aS,6R)-4a-hydroxy-L-erythro-5,6,7,8-tetrahydrobiopterin [RHEA:16709]

Pathway: serotonin biosynthesis (aromatic compound metabolism) in Lynx canadensis.
